A KEGG organism pathway
Organism: Phaeobacter gallaeciensis DSM 26640 (Prokaryotes > Bacteria > Alphaproteobacteria > Phaeobacter)
Derived from the reference map by orthology, which does not show that the pathway is active here.

## Reaction sequence 1 (genes listed for only part of it)
1. L-Glutamate => 4-Aminobutanoate. Reaction R00261. No gene is listed for this step.
2. 4-Aminobutanoate <=> Succinate semialdehyde. 4-Aminobutanoate + Pyruvate <=> Succinate semialdehyde + L-Alanine (R10178, EC 2.6.1.96). Catalysed by 4-aminobutyrate---pyruvate transaminase: Gal_02556.
3. Succinate semialdehyde => Succinate. Succinate semialdehyde + NAD+ + H2O <=> Succinate + NADH + H+ (R00713, EC 1.2.1.16). Catalysed by succinate-semialdehyde dehydrogenase / glutarate-semialdehyde dehydrogenase: Gal_00466, Gal_03777, Gal_04319, Gal_04128. Alternatively: Succinate semialdehyde + NADP+ + H2O <=> Succinate + NADPH + H+ (R00714, EC 1.2.1.16, 1.2.1.79). Catalysed by succinate-semialdehyde dehydrogenase / glutarate-semialdehyde dehydrogenase: Gal_00466, Gal_03777, Gal_04319, Gal_04128.

## Further reactions
L-Glutamate <=> Ammonia + 2-Oxoglutarate. L-Glutamate + NAD+ + H2O <=> 2-Oxoglutarate + Ammonia + NADH + H+ (R00243, EC 1.4.1.3). Catalysed by glutamate dehydrogenase (NAD(P)+): Gal_02618.
L-Glutamate <=> Ammonia + 2-Oxoglutarate. L-Glutamate + NADP+ + H2O <=> 2-Oxoglutarate + Ammonia + NADPH + H+ (R00248, EC 1.4.1.13, 1.4.1.3). Catalysed by glutamate dehydrogenase (NAD(P)+): Gal_02618; glutamate synthase (NADPH) large chain: Gal_03678; glutamate synthase (NADPH) small chain: Gal_03677.
L-Glutamine + 2-Oxoglutarate => L-Glutamate. 2 L-Glutamate + NADP+ <=> L-Glutamine + 2-Oxoglutarate + NADPH + H+ (R00114, EC 1.4.1.13). Catalysed by glutamate synthase (NADPH) large chain: Gal_03678; glutamate synthase (NADPH) small chain: Gal_03677.
L-Glutamate => L-Glutamine. ATP + L-Glutamate + Ammonia <=> ADP + Orthophosphate + L-Glutamine (R00253, EC 6.3.1.2). Catalysed by glutamine synthetase: Gal_00709, Gal_01521, Gal_02952, Gal_02334, Gal_02336.
L-Glutamine => Ammonia + L-Glutamate. L-Glutamine + H2O <=> L-Glutamate + Ammonia (R00256, EC 3.5.1.2, 6.3.5.5). Catalysed by glutaminase: Gal_02536; carbamoyl-phosphate synthase large subunit: Gal_00936; carbamoyl-phosphate synthase small subunit: Gal_02837; phosphoribosylformylglycinamidine synthase subunit PurQ / glutaminase: Gal_02062.
L-Glutamine => Carbamoyl phosphate. 2 ATP + L-Glutamine + HCO3- + H2O <=> 2 ADP + Orthophosphate + L-Glutamate + Carbamoyl phosphate (R00575, EC 6.3.5.5). Catalysed by carbamoyl-phosphate synthase large subunit: Gal_00936; carbamoyl-phosphate synthase small subunit: Gal_02837.
L-Glutamine => D-Glucosamine 6-phosphate. L-Glutamine + D-Fructose 6-phosphate <=> L-Glutamate + D-Glucosamine 6-phosphate (R00768, EC 2.6.1.16). Catalysed by glutamine---fructose-6-phosphate transaminase (isomerizing): Gal_00637, Gal_02469.
L-Glutamine => 5-Phosphoribosylamine. 5-Phosphoribosylamine + Diphosphate + L-Glutamate <=> L-Glutamine + 5-Phospho-alpha-D-ribose 1-diphosphate + H2O (R01072, EC 2.4.2.14). Catalysed by amidophosphoribosyltransferase: Gal_02411.
(S)-1-Pyrroline-5-carboxylate <=> L-Glutamate. (S)-1-Pyrroline-5-carboxylate + NAD+ + 2 H2O <=> L-Glutamate + NADH + H+ (R00707, EC 1.2.1.88). Catalysed by RHH-type transcriptional regulator, proline utilization regulon repressor / proline dehydrogenase / delta 1-pyrroline-5-carboxylate dehydrogenase: Gal_02304.
(S)-1-Pyrroline-5-carboxylate <=> L-Glutamate. (S)-1-Pyrroline-5-carboxylate + NADP+ + 2 H2O <=> L-Glutamate + NADPH + H+ (R00708, EC 1.2.1.88). Catalysed by RHH-type transcriptional regulator, proline utilization regulon repressor / proline dehydrogenase / delta 1-pyrroline-5-carboxylate dehydrogenase: Gal_02304.
Pyruvate => L-Alanine. L-Alanine + NAD+ + H2O <=> Pyruvate + Ammonia + NADH + H+ (R00396, EC 1.4.1.1). Catalysed by alanine dehydrogenase: Gal_00377.
L-Alanine => Pyruvate. L-Alanine + Glyoxylate <=> Pyruvate + Glycine (R00369, EC 2.6.1.44). Catalysed by alanine-glyoxylate transaminase / serine-glyoxylate transaminase / serine-pyruvate transaminase: Gal_00997.
L-Aspartate <=> Oxaloacetate. L-Aspartate + 2-Oxoglutarate <=> Oxaloacetate + L-Glutamate (R00355, EC 2.6.1.1). Catalysed by aspartate aminotransferase: Gal_01277; aspartate aminotransferase: Gal_00489.
L-Aspartate => Oxaloacetate. L-Aspartate + H2O + Oxygen <=> Oxaloacetate + Ammonia + Hydrogen peroxide (R00357, EC 1.4.3.16). Catalysed by L-aspartate oxidase: Gal_00647.
L-Aspartate => N6-(1,2-Dicarboxyethyl)-AMP. GTP + IMP + L-Aspartate <=> GDP + Orthophosphate + N6-(1,2-Dicarboxyethyl)-AMP (R01135, EC 6.3.4.4). Catalysed by adenylosuccinate synthase: Gal_01007.
N6-(1,2-Dicarboxyethyl)-AMP => Fumarate. N6-(1,2-Dicarboxyethyl)-AMP <=> Fumarate + AMP (R01083, EC 4.3.2.2). Catalysed by adenylosuccinate lyase: Gal_01515.
L-Aspartate => N-Carbamoyl-L-aspartate. Carbamoyl phosphate + L-Aspartate <=> Orthophosphate + N-Carbamoyl-L-aspartate (R01397, EC 2.1.3.2). Catalysed by aspartate carbamoyltransferase catalytic subunit: Gal_03200.
L-Aspartate => N-(L-Arginino)succinate. ATP + L-Citrulline + L-Aspartate <=> AMP + Diphosphate + N-(L-Arginino)succinate (R01954, EC 6.3.4.5). Catalysed by argininosuccinate synthase: Gal_03560.
N-(L-Arginino)succinate => Fumarate. N-(L-Arginino)succinate <=> Fumarate + L-Arginine (R01086, EC 4.3.2.1). Catalysed by argininosuccinate lyase: Gal_03157.

This pathway is Alanine, aspartate and glutamate metabolism - Phaeobacter gallaeciensis DSM 26640.
KEGG pathway pgd00250
Class: Metabolism > Amino acid metabolism
